Glycerol degradation via glycerol kinase pathway in Comamonas piscis

Class: Polyol metabolism. Proteins placed by automatic annotation (unreviewed entries).

Sub-pathway: sn-glycerol 3-phosphate from glycerol
Step 1 of 1: glycerol kinase (EC 2.7.1.30). Genes: glpK (HS961_22875, A0A7G5EN70)
  glycerol + ATP = sn-glycerol 3-phosphate + ADP + H(+) [RHEA:21644]
